CTP biosynthesis via salvage pathway in Mesobacillus subterraneus

Class: Pyrimidine metabolism. Proteins placed by automatic annotation (unreviewed entries).

Sub-pathway: CTP from cytidine
Step 1 of 3: uridine/cytidine kinase (EC 2.7.1.48). Genes: udk (UB32_13165, A0A0D6Z866)
  uridine + ATP = UMP + ADP + H(+) [RHEA:16825]
  cytidine + ATP = CMP + ADP + H(+) [RHEA:24674]
